# Methane metabolism - Planococcus liqunii
KEGG pathway pliq00680
Organism: Planococcus liqunii (Prokaryotes > Bacteria > Bacilli > Planococcus)
The steps and any description are KEGG's general ones. This genome's genes are matched to them by orthology.
Only part of this genome's gene assignments is listed here.
Class: Metabolism > Energy metabolism

Methane is metabolized principally by methanotrophs and methanogens in the global carbon cycle. Methanotrophs consume methane as the only source of carbon, while methanogens produce methane as a metabolic byproduct. Methylotrophs, which are microorganisms that can obtain energy for growth by oxidizing one-carbon compounds, such as methanol and methane, are situated between methanotrophs and methanogens. Methanogens can obtain energy for growth by converting a limited number of substrates to methane under anaerobic conditions. Three types of methanogenic pathways are known: CO2 to methane, methanol to methane, and acetate to methane. Methanogens use 2-mercaptoethanesulfonate (CoM; coenzyme M) as the terminal methyl carrier in methanogenesis and have four enzymes for CoM biosynthesis. Coenzyme B-Coenzyme M heterodisulfide reductase (Hdr), requiring for the final reaction steps of methanogenic pathway, is divided into two types: cytoplasmic HdrABC in most methanogens and membrane-bound HdrED in Methanosarcina species. In methanotrophs and methyltrophs methane is oxidized to form formaldehyde, which is at the diverging point for further oxidation to CO2 for energy source and assimilation for biosynthesis. There are three pathways that convert formaldehyde to C2 or C3 compounds: serine pathway, ribulose monophosphate pathway, and xylulose monophosphate pathway. The first two pathways are found in prokaryotes and the third is found in yeast. As a special case of methylotrophs, various amines can be used as carbon sources in trimethylamine metabolism.

## Formaldehyde assimilation, ribulose monophosphate pathway (module M00345, complete in this genome)
Step 1: D-Ribulose 5-phosphate + Formaldehyde <=> D-arabino-Hex-3-ulose 6-phosphate (R05338, EC 4.1.2.43). Catalysed by 3-hexulose-6-phosphate synthase: hxlA (QWY22_11630).
Step 2: D-arabino-Hex-3-ulose 6-phosphate <=> D-Fructose 6-phosphate (R05339, EC 5.3.1.27). Catalysed by 6-phospho-3-hexuloisomerase: hxlB (QWY22_11625).
Step 3: D-Fructose 6-phosphate => D-Fructose 1,6-bisphosphate. ATP + D-Fructose 6-phosphate <=> ADP + D-Fructose 1,6-bisphosphate (R00756, EC 2.7.1.11). Catalysed by 6-phosphofructokinase 1: pfkA (QWY22_07320).
Step 4: D-Fructose 1,6-bisphosphate <=> D-Glyceraldehyde 3-phosphate. D-Fructose 1,6-bisphosphate <=> Glycerone phosphate + D-Glyceraldehyde 3-phosphate (R01068, EC 4.1.2.13). Catalysed by fructose-bisphosphate aldolase, class I: QWY22_04440; fructose-bisphosphate aldolase, class II: QWY22_15615.

## Serine biosynthesis, glycerate-3P => serine (module M00020, partly present)
Step 1: 3-Phospho-D-glycerate => 3-Phosphonooxypyruvate. 3-Phospho-D-glycerate + NAD+ <=> 3-Phosphonooxypyruvate + NADH + H+ (R01513, EC 1.1.1.95). Catalysed by D-3-phosphoglycerate dehydrogenase / 2-oxoglutarate reductase: serA (QWY22_16610).
Step 2: 3-Phosphonooxypyruvate => O-Phospho-L-serine. Reaction R04173.
Step 3: O-Phospho-L-serine => L-Serine. O-Phospho-L-serine + H2O <=> L-Serine + Orthophosphate (R00582, EC 3.1.3.3). Catalysed by phosphoserine phosphatase: QWY22_16605.

## Further reactions
Glycine => L-Serine. 5,10-Methylenetetrahydrofolate + Glycine + H2O <=> Tetrahydrofolate + L-Serine (R00945, EC 2.1.2.1). Catalysed by glycine hydroxymethyltransferase: glyA (QWY22_15550).
2-Phospho-D-glycerate <=> Phosphoenolpyruvate. 2-Phospho-D-glycerate <=> Phosphoenolpyruvate + H2O (R00658, EC 4.2.1.11). Catalysed by enolase 1/2/3: eno (QWY22_06155).
Oxaloacetate => (S)-Malate. (S)-Malate + NAD+ <=> Oxaloacetate + NADH + H+ (R00342, EC 1.1.1.37). Catalysed by malate dehydrogenase: mdh (QWY22_07345).
Acetate <=> Acetyl-CoA. ATP + Acetate + CoA <=> AMP + Diphosphate + Acetyl-CoA (R00235, EC 6.2.1.1). Catalysed by acetyl-CoA synthetase: acsA (QWY22_06995), QWY22_07060.
(2R)-O-Phospho-3-sulfolactate => (2R)-3-Sulfolactate. (2R)-O-Phospho-3-sulfolactate + H2O <=> (2R)-3-Sulfolactate + Orthophosphate (R05789, EC 3.1.3.71). Catalysed by 2-phosphosulfolactate phosphatase: QWY22_05680.
(2R)-3-Sulfolactate => 3-Sulfopyruvate. (2R)-3-Sulfolactate + NAD+ <=> 3-Sulfopyruvate + NADH + H+ (R07136, EC 1.1.1.37). Catalysed by malate dehydrogenase: mdh.
D-Fructose 1,6-bisphosphate => D-Fructose 6-phosphate. D-Fructose 1,6-bisphosphate + H2O <=> D-Fructose 6-phosphate + Orthophosphate (R00762, EC 3.1.3.11). Catalysed by fructose-1,6-bisphosphatase II: glpX (QWY22_15600); fructose-1,6-bisphosphatase III: QWY22_09515.
L-Serine => 5,10-Methylenetetrahydromethanopterin. L-Serine + 5,6,7,8-Tetrahydromethanopterin <=> 5,10-Methylenetetrahydromethanopterin + Glycine + H2O (R09099, EC 2.1.2.1). Catalysed by glycine hydroxymethyltransferase: glyA.
2-Phospho-D-glycerate <=> 3-Phospho-D-glycerate (R01518, EC 5.4.2.11, 5.4.2.12). Catalysed by 2,3-bisphosphoglycerate-dependent phosphoglycerate mutase: QWY22_00985, QWY22_16860; 2,3-bisphosphoglycerate-independent phosphoglycerate mutase: gpmI (QWY22_06150); 2,3-bisphosphoglycerate-dependent phosphoglycerate mutase: QWY22_07100.
Formate => CO2. Formate + NAD+ <=> H+ + CO2 + NADH (R00519, EC 1.17.1.9). Catalysed by formate dehydrogenase major subunit: fdhF (QWY22_18250).
Formaldehyde => Formate. Formaldehyde + NAD+ + H2O <=> Formate + NADH + H+ (R00604, EC 1.2.1.46). Catalysed by glutathione-independent formaldehyde dehydrogenase: fdhA (QWY22_19330).
S-(Hydroxymethyl)glutathione => S-Formylglutathione. S-(Hydroxymethyl)glutathione + NAD+ <=> S-Formylglutathione + NADH + H+ (R06983, EC 1.1.1.284). Catalysed by S-(hydroxymethyl)glutathione dehydrogenase / alcohol dehydrogenase: QWY22_16060.

## Modules complete in this genome
Formaldehyde assimilation, ribulose monophosphate pathway (M00345)
